MapMan bin: Amino acid metabolism > degradation > proline > proline dehydrogenase
Species: Cyanidioschyzon merolae
Database: MapMan bin assignment (Mercator4 X4, Ensembl Plants 39)
Identifier: 4.2.3.1
Parent bin: Amino acid metabolism > degradation > proline

Genes assigned to this bin (1):
- CYME_CMG213C (probable proline dehydrogenase)
